Pathway: Fructose and mannose metabolism - Mucilaginibacter xinganensis
KEGG pathway muc00051
Organism: Mucilaginibacter xinganensis (Prokaryotes > Bacteria > Bacteroidota > Mucilaginibacter)
The steps and any description are KEGG's general ones. This genome's genes are matched to them by orthology.
Class: Metabolism > Carbohydrate metabolism

GDP-Man biosynthesis, Fru-6P => GDP-Man (module M01000, complete in this genome):
Step 1: D-Fructose 6-phosphate <=> D-Mannose 6-phosphate. D-Mannose 6-phosphate <=> D-Fructose 6-phosphate (R00772, EC 5.3.1.8). Catalysed by mannose-6-phosphate isomerase: MuYL_1148, MuYL_1528.
Step 2: D-Mannose 6-phosphate <=> D-Mannose 1-phosphate (R01818, EC 5.4.2.8). Catalysed by phosphomannomutase: MuYL_1855.
Step 3: D-Mannose 1-phosphate => GDP-mannose. GTP + D-Mannose 1-phosphate <=> Diphosphate + GDP-mannose (R00885, EC 2.7.7.13). Catalysed by mannose-1-phosphate guanylyltransferase: MuYL_2942.

GDP-L-Fuc biosynthesis, GDP-Man => GDP-L-Fuc (module M01016, complete in this genome):
Step 1: GDP-mannose => GDP-4-dehydro-6-deoxy-D-mannose. GDP-mannose <=> GDP-4-dehydro-6-deoxy-D-mannose + H2O (R00888, EC 4.2.1.47). Catalysed by GDPmannose 4,6-dehydratase: MuYL_1741, MuYL_4173.
Step 2: GDP-4-dehydro-6-deoxy-D-mannose => GDP-L-fucose. GDP-L-fucose + NADP+ <=> GDP-4-dehydro-6-deoxy-D-mannose + NADPH + H+ (R05692, EC 1.1.1.271). Catalysed by GDP-L-fucose synthase: MuYL_1742.

Further reactions:
  D-Fructose => D-Fructose 6-phosphate. ATP + D-Fructose <=> ADP + D-Fructose 6-phosphate (R00760, EC 2.7.1.4). Catalysed by fructokinase: MuYL_0913.
  D-Fructose 6-phosphate => D-Fructose 1,6-bisphosphate. ATP + D-Fructose 6-phosphate <=> ADP + D-Fructose 1,6-bisphosphate (R00756, EC 2.7.1.11). Catalysed by 6-phosphofructokinase 1: MuYL_0450, MuYL_3683.
  D-Fructose 1,6-bisphosphate <=> D-Glyceraldehyde 3-phosphate. D-Fructose 1,6-bisphosphate <=> Glycerone phosphate + D-Glyceraldehyde 3-phosphate (R01068, EC 4.1.2.13). Catalysed by fructose-bisphosphate aldolase, class I: MuYL_1147; fructose-bisphosphate aldolase, class II: MuYL_1859.
  D-Glyceraldehyde 3-phosphate <=> Glycerone phosphate (R01015, EC 5.3.1.1). Catalysed by triosephosphate isomerase (TIM): MuYL_3422.
  D-Fructose 1-phosphate <=> Glycerone phosphate + D-Glyceraldehyde (R02568, EC 4.1.2.13). Catalysed by fructose-bisphosphate aldolase, class I: MuYL_1147; fructose-bisphosphate aldolase, class II: MuYL_1859.
  1,4-beta-D-Mannan => D-Mannose. 1,4-beta-D-Mannan + (n-1) H2O <=> n D-Mannose (R01332, EC 3.2.1.78). Catalysed by mannan endo-1,4-beta-mannosidase: MuYL_2670.
  Fructan => D-Fructose. Fructan(n+1) + H2O <=> D-Fructose + Fructan(n) (R00879, EC 3.2.1.80). Catalysed by fructan beta-fructosidase: MuYL_4839.
  L-Rhamnose <=> L-Rhamnulose (R02437, EC 5.3.1.14). Catalysed by L-rhamnose isomerase / sugar isomerase: MuYL_4842.
  alpha-D-Glucose <=> D-Fructose (R00878, EC 5.3.1.5). Catalysed by xylose isomerase: MuYL_3339.
  D-Allose 6-phosphate <=> D-Allulose 6-phosphate (R09030, EC 5.3.1.6). Catalysed by ribose 5-phosphate isomerase B: MuYL_0749.
  L-Fucono-1,5-lactone => L-Fuconate. L-Fucono-1,5-lactone + H2O <=> L-Fuconate (R10689, EC 3.1.1.120). Catalysed by L-fucono-1,5-lactonase: MuYL_3108.
  beta-L-Fucopyranose => L-Fucono-1,5-lactone. beta-L-Fucopyranose + NADP+ <=> L-Fucono-1,5-lactone + NADPH + H+ (R13105, EC 1.1.1.435). Catalysed by L-fucose dehydrogenase: MuYL_3109.

Modules complete in this genome:
  GDP-L-Fuc biosynthesis, GDP-Man => GDP-L-Fuc (M01016)
  GDP-Man biosynthesis, Fru-6P => GDP-Man (M01000)
